AGORA2 Klebsiella pneumoniae ERR2221372: Valine, leucine, and isoleucine metabolism
Organism: Klebsiella pneumoniae ERR2221372
30 reactions and 32 genes.
Reactions are grouped by the subsystem they have in other AGORA2 strains.

1. (R)-2,3-Dihydroxy-3-methylpentanoate:NADP+ oxidoreductase (23DHMPO), EC 1.1.1.86
   (R)-2,3-Dihydroxy-3-methylpentanoate + NADP+ <=> (R)-3-Hydroxy-3-methyl-2-oxopentanoate + H+ + NADPH  (cytoplasm)
   Genes: ERR2221372.contigs.RAST.CDS.231
   MetaNetX MNXR83171

2. (S)-2-Aceto-2-hydroxybutanoate isomerase (2AHBUTI), EC 1.1.1.86, 5.4.99.3
   (S)-2-Aceto-2-hydroxybutanoate <=> (R)-3-Hydroxy-3-methyl-2-oxopentanoate  (cytoplasm)
   Genes: ERR2221372.contigs.RAST.CDS.231
   MetaNetX MNXR76597

3. acyl-CoA dehydrogenase (Isobutiryl-CoA) (ACOADH2), EC 1.3.8.1
   2 isobutyryl-CoA(4-) + O2 => 2 2-Methylprop-2-enoyl-CoA + 2 H2O  (cytoplasm)
   Genes: ERR2221372.contigs.RAST.CDS.4543 or ERR2221372.contigs.RAST.CDS.1552
   MetaNetX MNXR428

4. dihydroxy-acid dehydratase (2,3-dihydroxy-3-methylbutanoate) (DHAD1), EC 4.2.1.9
   (R)-2,3-Dihydroxy-3-methylbutanoate => 3-methyl-2-oxobutanoate + H2O  (cytoplasm)
   Genes: ERR2221372.contigs.RAST.CDS.228
   MetaNetX MNXR68691

5. 3-methyl-2-oxobutanoate synthase (3MOBS), EC 2.3.3.13, 4.1.3.12
   3-Carboxy-3-hydroxy-4-methylpentanoate + CoA + H+ <=> 3-methyl-2-oxobutanoate + Acetyl-CoA + H2O  (cytoplasm)
   Genes: ERR2221372.contigs.RAST.CDS.2767 or ERR2221372.contigs.RAST.CDS.2516
   MetaNetX MNXR3135

6. Valine Transaminase (VALTA), EC 2.6.1.42, 2.6.1.6
   2-Oxoglutarate + L-valine <=> 3-methyl-2-oxobutanoate + L-glutamate  (cytoplasm)
   Genes: ERR2221372.contigs.RAST.CDS.227
   KEGG R01214; MetaNetX MNXR96230

7. Valine-pyruvate aminotransferase, reversible (VPAMTr), EC 2.6.1.66
   Pyruvate + L-valine <=> 3-methyl-2-oxobutanoate + L-alanine  (cytoplasm)
   Genes: ERR2221372.contigs.RAST.CDS.3944
   MetaNetX MNXR5342

8. Isoleucine Transaminase (ILETA), EC 2.6.1.42
   2-Oxoglutarate + L-isoleucine <=> 3-methyl-2-oxopentanoate + L-glutamate  (cytoplasm)
   Genes: ERR2221372.contigs.RAST.CDS.227
   Rhea 24804; KEGG R02199; MetaNetX MNXR96228

9. 2-oxoisovalerate dehydrogenase (acylating; 3-methyl-2-oxopentanoate) (OIVD3), EC 1.2.1.25
   3-methyl-2-oxopentanoate + CoA + NAD+ => 2-methylbutanoyl-CoA(4-) + CO2 + NADH  (cytoplasm)
   MetaNetX MNXR79602

10. (S)-2-methylbutanoyl-CoA:oxygen 2,3-oxidoreductase (ACOAD20), EC 1.3.8.1
   2 2-methylbutanoyl-CoA(4-) + O2 => 2 2-methylcrotonoyl-CoA(4-) + 2 H2O  (cytoplasm)
   Genes: ERR2221372.contigs.RAST.CDS.1552 or ERR2221372.contigs.RAST.CDS.4543
   MetaNetX MNXR79601

11. Leucine Transaminase (LEUTA), EC 2.6.1.42, 2.6.1.6, 2.6.1.67
   2-Oxoglutarate + L-leucine <=> 4-methyl-2-oxopentanoate + L-glutamate  (cytoplasm)
   Genes: ERR2221372.contigs.RAST.CDS.227
   Rhea 18324; KEGG R01090; MetaNetX MNXR96229

12. 2-oxoisovalerate dehydrogenase (acylating; 4-methyl-2-oxopentaoate) (OIVD1r), EC 1.2.1.25
   4-methyl-2-oxopentanoate + CoA + NAD+ <=> CO2 + Isovaleryl-CoA + NADH  (cytoplasm)
   MetaNetX MNXR3955

13. Dihydroxy-acid dehydratase (2,3-dihydroxy-3-methylpentanoate) (DHAD2), EC 4.2.1.9
   (R)-2,3-Dihydroxy-3-methylpentanoate => 3-methyl-2-oxopentanoate + H2O  (cytoplasm)
   Genes: ERR2221372.contigs.RAST.CDS.228
   MetaNetX MNXR79704

14. 3 hydroxyisobutyrate dehydrogenase (HIBD), EC 1.1.1.31
   3-hydroxy-2-methylpropanoate + NAD+ => 2-methyl-3-oxopropanoate + H+ + NADH  (cytoplasm)
   Genes: ERR2221372.contigs.RAST.CDS.4597 or ERR2221372.contigs.RAST.CDS.3511 or ERR2221372.contigs.RAST.CDS.297
   MetaNetX MNXR2960

15. methylmalonate-semialdehyde dehydrogenase (MMSAD1), EC 1.2.1.27
   2-methyl-3-oxopropanoate + CoA + NAD+ => CO2 + NADH + Propanoyl-CoA  (cytoplasm)
   Genes: ERR2221372.contigs.RAST.CDS.1073
   MetaNetX MNXR3609

16. 3-isopropylmalate dehydrogenase (EC 1.1.1.85) (IPMDr)
   3-Carboxy-2-hydroxy-4-methylpentanoate + NAD+ <=> 3-Carboxy-4-methyl-2-oxopentanoate + H+ + NADH  (cytoplasm)
   Genes: ERR2221372.contigs.RAST.CDS.2768
   MetaNetX MNXR3132

17. 2-Oxo-4-methyl-3-carboxypentanoate decarboxylation (OMCDC), EC 1.1.1.85
   3-Carboxy-4-methyl-2-oxopentanoate + H+ => 4-methyl-2-oxopentanoate + CO2  (cytoplasm)
   MetaNetX MNXR3962

18. 3-isopropylmalate dehydratase (IPPMIa), EC 4.2.1.33
   3-Carboxy-2-hydroxy-4-methylpentanoate <=> 2-Isopropylmaleate + H2O  (cytoplasm)
   Genes: ERR2221372.contigs.RAST.CDS.2770 or ERR2221372.contigs.RAST.CDS.2769 or (ERR2221372.contigs.RAST.CDS.2769 and ERR2221372.contigs.RAST.CDS.2770)
   MetaNetX MNXR3134

19. 2-isopropylmalate hydratase (IPPMIb), EC 4.2.1.33
   2-Isopropylmaleate + H2O <=> 3-Carboxy-3-hydroxy-4-methylpentanoate  (cytoplasm)
   Genes: ERR2221372.contigs.RAST.CDS.2770 or ERR2221372.contigs.RAST.CDS.2769 or (ERR2221372.contigs.RAST.CDS.2770 and ERR2221372.contigs.RAST.CDS.2769)
   MetaNetX MNXR3133

20. ketol-acid reductoisomerase (2,3-dihydroxy-3-methylbutanoate) (KARA1), EC 1.1.1.86
   (R)-2,3-Dihydroxy-3-methylbutanoate + NADP+ <=> (S)-2-Acetolactate + H+ + NADPH  (cytoplasm)
   Genes: ERR2221372.contigs.RAST.CDS.231
   MetaNetX MNXR69294

21. 2-Acetolactate pyruvate-lyase (carboxylating) (ACLS_b), EC 2.2.1.6
   (S)-2-Acetolactate + Thiamine diphosphate <=> Hydroxy ethyl Thiamin diphosphate + Pyruvate  (cytoplasm)
   Genes: ((ERR2221372.contigs.RAST.CDS.406 or ERR2221372.contigs.RAST.CDS.226 or ERR2221372.contigs.RAST.CDS.2764) and (ERR2221372.contigs.RAST.CDS.225 or ERR2221372.contigs.RAST.CDS.2765 or ERR2221372.contigs.RAST.CDS.407)) or ERR2221372.contigs.RAST.CDS.4592
   MetaNetX MNXR70454

22. (S)-2-Aceto-2-hydroxybutanoate pyruvate-lyase (carboxylating) (ACHBPL), EC 2.2.1.6
   2-Oxobutanoate + Hydroxy ethyl Thiamin diphosphate <=> (S)-2-Aceto-2-hydroxybutanoate + Thiamine diphosphate  (cytoplasm)
   Genes: (ERR2221372.contigs.RAST.CDS.407 or ERR2221372.contigs.RAST.CDS.2765 or ERR2221372.contigs.RAST.CDS.225) and (ERR2221372.contigs.RAST.CDS.226 or ERR2221372.contigs.RAST.CDS.406 or ERR2221372.contigs.RAST.CDS.2764)
   MetaNetX MNXR79679

23. pyruvatethiamin diphosphate acetaldehydetransferase (ACLS_a), EC 2.2.1.6
   H+ + Pyruvate + Thiamine diphosphate => CO2 + Hydroxy ethyl Thiamin diphosphate  (cytoplasm)
   Genes: ERR2221372.contigs.RAST.CDS.3494 or ((ERR2221372.contigs.RAST.CDS.225 or ERR2221372.contigs.RAST.CDS.407 or ERR2221372.contigs.RAST.CDS.2765) and (ERR2221372.contigs.RAST.CDS.406 or ERR2221372.contigs.RAST.CDS.226 or ERR2221372.contigs.RAST.CDS.2764)) or ERR2221372.contigs.RAST.CDS.4592 or ERR2221372.contigs.RAST.CDS.2727
   MetaNetX MNXR73600

24. Lipoamide synthase (LPAMS), EC 1.2.4.1
   S-Acetyldihydrolipoamide + Thiamine diphosphate => Hydroxy ethyl Thiamin diphosphate + lipoamide  (cytoplasm)
   Genes: ERR2221372.contigs.RAST.CDS.2727
   MetaNetX MNXR79609

25. (S)-2-Acetolactate isomerase (ALACI), EC 5.4.99.3, 1.1.1.86
   (S)-2-Acetolactate <=> 2-Oxo-3-hydroxyisovalerate  (cytoplasm)
   Genes: ERR2221372.contigs.RAST.CDS.231
   MetaNetX MNXR74397

26. ketol-acid reductoisomerase (2,3-dihydroxy-3-methylbutanoate) (KARA3), EC 1.1.1.86
   (R)-2,3-Dihydroxy-3-methylbutanoate + NADP+ <=> 2-Oxo-3-hydroxyisovalerate + H+ + NADPH  (cytoplasm)
   Genes: ERR2221372.contigs.RAST.CDS.231
   MetaNetX MNXR74267

27. 2-Methylacetyl-CoA thiolase (MACCOAT), EC 2.3.1.16
   2-methylacetoacetyl-CoA(4-) + CoA => Acetyl-CoA + Propanoyl-CoA  (cytoplasm)
   Genes: ERR2221372.contigs.RAST.CDS.3510 or ERR2221372.contigs.RAST.CDS.2276 or ERR2221372.contigs.RAST.CDS.4963 or ERR2221372.contigs.RAST.CDS.4598 or ERR2221372.contigs.RAST.CDS.296
   MetaNetX MNXR342

28. methylmalonate-semialdehyde dehydrogenase (propanol) (MMSAD2), EC 1.2.1.27
   CoA + NAD+ + Propanal => H+ + NADH + Propanoyl-CoA  (cytoplasm)
   Genes: ERR2221372.contigs.RAST.CDS.2331
   MetaNetX MNXR3606

29. methylmalonate-semialdehyde dehydrogenase (malonic semialdehyde) (MMSAD3), EC 1.2.1.27
   CoA + 3-oxopropanoate + NAD+ => Acetyl-CoA + CO2 + NADH  (cytoplasm)
   Genes: ERR2221372.contigs.RAST.CDS.1073
   MetaNetX MNXR3607

30. 3-oxoacid CoA-transferase (Succinyl-CoA: acetoacetate) (OCOAT1), EC 2.8.3.5
   Acetoacetate + Succinyl-CoA => Acetoacetyl-CoA + Succinate  (cytoplasm)
   Genes: ERR2221372.contigs.RAST.CDS.4599 or ERR2221372.contigs.RAST.CDS.4600